L-valine biosynthesis in Limihaloglobus sulfuriphilus

Class: Amino-acid biosynthesis. Proteins placed by automatic annotation (unreviewed entries).

Sub-pathway: L-valine from pyruvate
Step 1 of 4: acetolactate synthase (EC 2.2.1.6). Genes: ilvH (SMSP2_00983, A0A1Q2MDK2), ilvB (SMSP2_00982, A0A1Q2ME95)
  2 pyruvate + H(+) = (2S)-2-acetolactate + CO2 [RHEA:25249]
Step 2 of 4: ketol-acid reductoisomerase (NADP(+)) (EC 1.1.1.86); ketol-acid reductoisomerase [NAD(P)(+)] (EC 1.1.1.383). Genes: ilvC (SMSP2_00984, A0A1Q2MD97)
  (2R)-2,3-dihydroxy-3-methylbutanoate + NADP(+) = (2S)-2-acetolactate + NADPH + H(+) [RHEA:22068]
  (2R,3R)-2,3-dihydroxy-3-methylpentanoate + NADP(+) = (S)-2-ethyl-2-hydroxy-3-oxobutanoate + NADPH + H(+) [RHEA:13493]
Step 3 of 4: dihydroxy-acid dehydratase (EC 4.2.1.9). Genes: ilvD (SMSP2_00999, A0A1Q2MDB6)
  (2R)-2,3-dihydroxy-3-methylbutanoate = 3-methyl-2-oxobutanoate + H2O [RHEA:24809]
  (2R,3R)-2,3-dihydroxy-3-methylpentanoate = (S)-3-methyl-2-oxopentanoate + H2O [RHEA:27694]
Step 4 of 4: branched-chain-amino-acid transaminase (EC 2.6.1.42). Genes: ilvE_2 (SMSP2_01837, A0A1Q2MFI4)
  L-isoleucine + 2-oxoglutarate = (S)-3-methyl-2-oxopentanoate + L-glutamate [RHEA:24801]
  L-valine + 2-oxoglutarate = 3-methyl-2-oxobutanoate + L-glutamate [RHEA:24813]
  L-leucine + 2-oxoglutarate = 4-methyl-2-oxopentanoate + L-glutamate [RHEA:18321]
